A KEGG organism pathway
Organism: Anopheles coustani (Eukaryotes > Animals > Insects > Diptera)
The steps and any description are KEGG's general ones. This genome's genes are matched to them by orthology.
Only part of this genome's gene assignments is listed here.

## Reaction sequence 1
1) Propanoyl-CoA <=> Propenoyl-CoA. Propanoyl-CoA + Oxygen <=> Propenoyl-CoA + Hydrogen peroxide (R12356, EC 1.3.3.6). Catalysed by acyl-CoA oxidase: 131258417.
2) Propenoyl-CoA <=> 3-Hydroxypropionyl-CoA. 3-Hydroxypropionyl-CoA <=> Propenoyl-CoA + H2O (R03045, EC 4.2.1.17). Catalysed by enoyl-CoA hydratase: Echs1 (131271609); enoyl-CoA hydratase / long-chain 3-hydroxyacyl-CoA dehydrogenase: Mtpalpha (131263382).
3) 3-Hydroxypropionyl-CoA <=> 3-Hydroxypropanoate. 3-Hydroxypropanoate + CoA <=> 3-Hydroxypropionyl-CoA + H2O (R03158, EC 3.1.2.4). Catalysed by 3-hydroxyisobutyryl-CoA hydrolase: Hibch (131261093).
4) 3-Hydroxypropanoate <=> 3-Oxopropanoate. 3-Hydroxypropanoate + NAD+ <=> 3-Oxopropanoate + NADH + H+ (R01608, EC 1.1.1.59). Catalysed by 3-hydroxyisobutyrate/3-hydroxypropionate dehydrogenase: 131266928.
5) 3-Oxopropanoate => Acetyl-CoA. 3-Oxopropanoate + CoA + NAD+ <=> Acetyl-CoA + CO2 + NADH + H+ (R00705, EC 1.2.1.18, 1.2.1.27). Catalysed by malonate-semialdehyde dehydrogenase (acetylating) / methylmalonate-semialdehyde dehydrogenase: 131260979. Alternatively: 3-Oxopropanoate + CoA + NADP+ <=> Acetyl-CoA + CO2 + NADPH + H+ (R00706, EC 1.2.1.18). Catalysed by malonate-semialdehyde dehydrogenase (acetylating) / methylmalonate-semialdehyde dehydrogenase: 131260979.

## Reaction sequence 2
1) Uracil <=> 5,6-Dihydrouracil. 5,6-Dihydrouracil + NADP+ <=> Uracil + NADPH + H+ (R00978, EC 1.3.1.2). Catalysed by dihydropyrimidine dehydrogenase (NADP+): su(r) (131269174).
2) 5,6-Dihydrouracil <=> 3-Ureidopropionate. 5,6-Dihydrouracil + H2O <=> 3-Ureidopropionate (R02269, EC 3.5.2.2). Catalysed by dihydropyrimidinase: CRMP (131272640).
3) 3-Ureidopropionate <=> beta-Alanine. 3-Ureidopropionate + H2O <=> beta-Alanine + CO2 + Ammonia (R00905, EC 3.5.1.6). Catalysed by beta-ureidopropionase: 131266535.
4) New starting compound: Thymine => (R)-5,6-Dihydrothymine. (R)-5,6-Dihydrothymine + NADP+ <=> Thymine + NADPH + H+ (R01415, EC 1.3.1.2). Catalysed by dihydropyrimidine dehydrogenase (NADP+): su(r).
5) (R)-5,6-Dihydrothymine => (R)-3-Ureidoisobutyrate. (R)-5,6-Dihydrothymine + H2O <=> (R)-3-Ureidoisobutyrate (R03055, EC 3.5.2.2). Catalysed by dihydropyrimidinase: CRMP.
6) (R)-3-Ureidoisobutyrate => (R)-3-Amino-2-methylpropanoate. (R)-3-Ureidoisobutyrate + H2O <=> (R)-3-Amino-2-methylpropanoate + CO2 + Ammonia (R04666, EC 3.5.1.6). Catalysed by beta-ureidopropionase: 131266535.

## Further reactions
- beta-Alanine <=> 3-Oxopropanoate. beta-Alanine + 2-Oxoglutarate <=> 3-Oxopropanoate + L-Glutamate (R00908, EC 2.6.1.19). Catalysed by 4-aminobutyrate aminotransferase / (S)-3-amino-2-methylpropionate transaminase: Gabat (131263630).
- Carnosine => beta-Alanine + L-Histidine. Carnosine + H2O <=> beta-Alanine + L-Histidine (R01166, EC 3.4.13.18). Catalysed by cytosolic nonspecific dipeptidase: Cndp2 (131262575).
- L-Aspartate => beta-Alanine. L-Aspartate <=> beta-Alanine + CO2 (R00489, EC 4.1.1.15). Catalysed by glutamate decarboxylase: Gad1 (131267607).
- Spermine => Spermidine + 3-Aminopropanal. Spermine + Oxygen + H2O <=> Spermidine + 3-Aminopropanal + Hydrogen peroxide (R09076, EC 1.5.3.16). Catalysed by spermine oxidase: 131264655, 131264659.
- 3-Aminopropanal => beta-Alanine. 3-Aminopropanal + NAD+ + H2O <=> beta-Alanine + NADH + H+ (R00904, EC 1.2.1.3, 1.2.1.5). Catalysed by aldehyde dehydrogenase (NAD+): 131266839; aldehyde dehydrogenase (NAD(P)+): Aldh-III (131264312); aldehyde dehydrogenase family 7 member A1: Aldh7A1 (131267487).
- 4-Aminobutyraldehyde => 4-Aminobutanoate. 4-Aminobutyraldehyde + NAD+ + H2O <=> 4-Aminobutanoate + NADH + H+ (R02549, EC 1.2.1.3). Catalysed by aldehyde dehydrogenase (NAD+): 131266839; aldehyde dehydrogenase family 7 member A1: Aldh7A1.

This pathway is beta-Alanine metabolism - Anopheles coustani.
KEGG pathway acos00410
Class: Metabolism > Metabolism of other amino acids

## Modules complete in this genome
- Pyrimidine degradation, uracil => beta-alanine, thymine => 3-aminoisobutanoate (M00046)
- Malonate semialdehyde pathway, propanoyl-CoA => acetyl-CoA (M00013)
